MapMan bin: Protein biosynthesis > mRNA quality control > NMD Nonsense-Mediated Decay > co-effector protein (UPF2)
Species: Elaeis guineensis
Database: MapMan bin assignment (PLAZA 5.0)
Identifier: 17.3.2.4
Parent bin: Protein biosynthesis > mRNA quality control > NMD Nonsense-Mediated Decay

Genes assigned to this bin (2):
- p5.00_sc00073_p0027
- p5.00_sc00117_p0006
